A KEGG organism pathway
Organism: Halococcoides cellulosivorans (Prokaryotes > Archaea > Methanobacteriota > Halococcoides)
Genes are placed on KEGG's reference pathway by orthology. The organism may not use every step.

## Genes
- prf1 (HARCEL1_10415): peptide chain release factor 1 [K03265]
- HARCEL1_02415: mRNA surveillance protein pelota [K06965]

Name of this pathway: mRNA surveillance pathway - Halococcoides cellulosivorans
KEGG pathway harc03015
Class: Genetic Information Processing > Translation
